Carbohydrate metabolism > starch metabolism > degradation > maltose metabolism > cytosolic alpha-glucan phosphorylase
Magnolia biondii, MapMan bin assignment (PLAZA 5.0)

Identifier: 3.2.3.5.2
Parent bin: Carbohydrate metabolism > starch metabolism > degradation > maltose metabolism

Genes assigned to this bin (1):
- MBI07_g47700_MAGBIO
